A KEGG organism pathway
Organism: Mycolicibacterium rufum (Prokaryotes > Bacteria > Actinomycetota > Mycolicibacterium)
The steps and any description are KEGG's general ones. This genome's genes are matched to them by orthology.

## Interactions and regulation (reference wiring, genes placed by orthology)
* MJO55_09455 [iscS] activates MJO55_23225 [TST]/MJO55_04750 [TST]/MJO55_07095 [TST].
* MJO55_22940 [moaD]/MJO55_19475 [moaD] binds moeZ.
* MJO55_22940 [moaD]/MJO55_19475 [moaD] activates MJO55_22950 [MOCS2B].
* MJO55_09455 [iscS] activates moeZ.

## Genes
* MJO55_09455: cysteine desulfurase [K04487; EC 2.8.1.7]
* MJO55_23225: sulfurtransferase [K01011; EC 2.8.1.1, 2.8.1.2]
* MJO55_04750: sulfurtransferase [K01011; EC 2.8.1.1, 2.8.1.2]
* MJO55_07095: sulfurtransferase [K01011; EC 2.8.1.1, 2.8.1.2]
* mnmA (MJO55_09460): tRNA 2-thiouridine(34) synthase MnmA [K00566; EC 2.8.1.13]
* MJO55_22950: molybdenum cofactor biosynthesis protein MoaE [K03635; EC 2.8.1.12]
* moaA (MJO55_22935): GTP 3',8-cyclase MoaA [K03639; EC 4.1.99.22]
* MJO55_22940: MoaD/ThiS family protein [K03636]
* MJO55_19475: MoaD/ThiS family protein [K03636]
* moeZ (MJO55_07845): adenylyltransferase/sulfurtransferase MoeZ [K21147; EC 2.7.7.80, 2.7.7.-, 2.8.1.11, 2.8.1.-]
* moaC (MJO55_22960): cyclic pyranopterin monophosphate synthase MoaC [K03637; EC 4.6.1.17]
* thiS (MJO55_02620): sulfur carrier protein ThiS [K03154]
* MJO55_19470: cysteine synthase [K21148; EC 2.5.1.113]
* MJO55_19480: M67 family metallopeptidase [K21140; EC 3.13.1.6]

## Compounds on the reference map, across all species
S-Adenosyl-L-methionine; L-Alanine; GTP; L-Cysteine; Thiamine; tRNA uridine; O-Acetyl-L-serine; Molybdopterin; tRNA containing 2-thiouridine; Molybdoenzyme molybdenum cofactor; Precursor Z

Name of this pathway: Sulfur relay system - Mycolicibacterium rufum
KEGG pathway mrf04122
Class: Genetic Information Processing > Folding, sorting and degradation

Ubiquitin and ubiquitin-like proteins (Ubls) are signalling messengers that control many cellular functions, such as cell proliferation, apoptosis, and DNA repair. It is suggested that Ub-protein modification evolved from prokaryotic sulfurtransfer systems. Molybdenum cofactor (Moco) and thiamin are sulfur-containing cofactors whose biosynthesis includes a key sulfur transfer step that uses unique sulfur carrier proteins, MoaD and ThiS. Ubiquitin, MoaD, and ThiS are all structurally related proteins whose C-termini are activated through adenylation by homologous E1-like enzymes. s2T biosynthesis may share similar chemistry with Moco and thiamin synthesis. In Saccharomyces cerevisiae, Urm1 and Uba4 function as part of a ubl protein conjugation system, though they have sequence homology to bacterial sulfur-transfer enzymes and the ability to function in sulfur transfer.

## Related pathways
* Cysteine and methionine metabolism; Thiamine metabolism; Folate biosynthesis
